Organism: Helianthus annuus
Source: MapMan bin assignment (PLAZA 5.0)

Genes assigned to this bin (12):
HanXRQChr09g0269711, HanXRQChr10g0313761, HanXRQChr03g0064871, HanXRQChr16g0519041, HanXRQChr12g0357551, HanXRQChr14g0460721, HanXRQChr09g0260581, HanXRQChr09g0244651, HanXRQChr09g0246761, HanXRQChr07g0204111, HanXRQChr01g0000101, HanXRQChr16g0501721

MapMan bin: Protein modification > phosphorylation > TKL protein kinase superfamily > protein kinase (LRR-VII)
Identifier: 18.4.1.7
Parent bin: Protein modification > phosphorylation > TKL protein kinase superfamily
